Organism: Xenorhabdus vietnamensis. Proteins placed by automatic annotation (unreviewed entries).

Member: aconitate hydratase (EC 4.2.1.3); 2-methylcitrate dehydratase (EC 4.2.1.79). Genes: prpD (Xvie_03257, A0A1Y2SBF2)
  citrate = D-threo-isocitrate [RHEA:10336]
  (2S,3S)-2-methylcitrate = 2-methyl-cis-aconitate + H2O [RHEA:17725]
Member: aconitate hydratase (EC 4.2.1.3); 2-methylisocitrate dehydratase (EC 4.2.1.99). Genes: Xvie_01407 (A0A1Y2SEF5)
  citrate = D-threo-isocitrate [RHEA:10336]
  (2S,3R)-3-hydroxybutane-1,2,3-tricarboxylate = 2-methyl-cis-aconitate + H2O [RHEA:17941]
Member: methylisocitrate lyase (EC 4.1.3.30). Genes: prpB (Xvie_03255, A0A1Y2S885)
  (2S,3R)-3-hydroxybutane-1,2,3-tricarboxylate = pyruvate + succinate [RHEA:16809]

Pathway: propanoate degradation (organic acid metabolism) in Xenorhabdus vietnamensis.
